A KEGG organism pathway
Organism: Neorickettsia helminthoeca (Prokaryotes > Bacteria > Alphaproteobacteria > Neorickettsia)
Projected from a reference pathway through KEGG orthologs, so not all of it need apply to this organism.
Only part of this genome's gene assignments is listed here.

## Genes
ligA (NHE_0474): DNA ligase (NAD+) [K01972; EC 6.5.1.2]
dnaB (NHE_0532): replicative DNA helicase [K02314; EC 5.6.2.3]
dnaG (NHE_0917): DNA primase [K02316; EC 2.7.7.101]
dnaE1 (NHE_0151): DNA polymerase III subunit alpha [K02337; EC 2.7.7.7]
dnaN (NHE_0154): DNA polymerase III subunit beta [K02338; EC 2.7.7.7]
NHE_0362: DNA polymerase III subunit delta' [K02341; EC 2.7.7.7]
dnaQ (NHE_0443): DNA polymerase III subunit epsilon [K02342; EC 2.7.7.7]
dnaX (NHE_0463): DNA polymerase III subunit gamma/tau [K02343; EC 2.7.7.7]
ssb4 (NHE_0721): single-strand DNA-binding protein [K03111]
NHE_0631: ribonuclease HI [K03469; EC 3.1.26.4]
NHE_0665: ribonuclease HII [K03470; EC 3.1.26.4]

Name of this pathway: DNA replication - Neorickettsia helminthoeca
KEGG pathway nhm03030
Class: Genetic Information Processing > Replication and repair

A complex network of interacting proteins and enzymes is required for DNA replication. Generally, DNA replication follows a multistep enzymatic pathway. At the DNA replication fork, a DNA helicase (DnaB or MCM complex) precedes the DNA synthetic machinery and unwinds the duplex parental DNA in cooperation with the SSB or RPA. On the leading strand, replication occurs continuously in a 5 to 3 direction, whereas on the lagging strand, DNA replication occurs discontinuously by synthesis and joining of short Okazaki fragments. In prokaryotes, the leading strand replication apparatus consists of a DNA polymerase (pol III core), a sliding clamp (beta), and a clamp loader (gamma delta complex). The DNA primase (DnaG) is needed to form RNA primers. Normally, during replication of the lagging-strand DNA template, an RNA primer is removed either by an RNase H or by the 5 to 3 exonuclease activity of DNA pol I, and the DNA ligase joins the Okazaki fragments. In eukaryotes, three DNA polymerases (alpha, delta, and epsilon) have been identified. DNA primase forms a permanent complex with DNA polymerase alpha. PCNA and RFC function as a clamp and a clamp loader. FEN 1 and RNase H1 remove the RNA from the Okazaki fragments and DNA ligase I joins the DNA.
